Organism: Zea mays
Source: MapMan bin assignment (PLAZA 5.0)

Genes assigned to this bin (1):
- LOC100285744 (uncharacterized LOC100285744)

MapMan bin: External stimuli response > pathogen > defense mechanisms > systemic acquired resistance (SAR) > regulatory protein (NPR1)
Identifier: 26.9.3.1.1
Parent bin: External stimuli response > pathogen > defense mechanisms > systemic acquired resistance (SAR)
